Organism: Homo sapiens
Evidence: text mining, prediction, high-throughput screens or automatic expansion of pathway diagrams; not curated as such by hand

Text-mined or predicted regulation:
- Transcription factors without a cited paper, each regulates transcription of [this gene product]: CEBPA [ARACNe-GTEx, PAZAR, DoRothEA confidence D]; CTCF [ENCODE-proximal, HOCOMOCO, JASPAR, PAZAR, DoRothEA confidence C]; E2F1, EGR1, FOXA1, FOXP1, HNF4A, RUNX1, SPI1, STAT1, TFAP2C [PAZAR, DoRothEA confidence D]; PIN1, TP53 [IntAct, DoRothEA confidence D]; RAD21 [ENCODE-proximal]

Target: EPB41L4B
Identifier: Q9H329
Protein name: Band 4.1-like protein 4B